Organism: Agitococcus lubricus. Proteins placed by automatic annotation (unreviewed entries).

Member: dTDP-4-dehydrorhamnose 3,5-epimerase (EC 5.1.3.13). Genes: C8N29_10486 (A0A2T5J0X4)
  dTDP-4-dehydro-6-deoxy-alpha-D-glucose = dTDP-4-dehydro-beta-L-rhamnose [RHEA:16969]
Member: dTDP-4-dehydrorhamnose reductase (EC 1.1.1.133). Genes: C8N29_10485 (A0A2T5J0Y1)
  dTDP-beta-L-rhamnose + NADP(+) = dTDP-4-dehydro-beta-L-rhamnose + NADPH + H(+) [RHEA:21796]

Pathway: dTDP-L-rhamnose biosynthesis (carbohydrate biosynthesis) in Agitococcus lubricus.
